Phosphatidylglycerol biosynthesis in Fusarium anthophilum

Class: Phospholipid metabolism. Proteins placed by automatic annotation (unreviewed entries).

Sub-pathway: phosphatidylglycerol from CDP-diacylglycerol
Step 1 of 2: CDP-diacylglycerol--glycerol-3-phosphate 1-phosphatidyltransferase (EC 2.7.8.5). Genes: FANTH_8337 (A0A8H4ZBM2)
  a CDP-1,2-diacyl-sn-glycerol + sn-glycerol 3-phosphate = a 1,2-diacyl-sn-glycero-3-phospho-(1'-sn-glycero-3'-phosphate) + CMP + H(+) [RHEA:12593]
